caffeine degradation III (bacteria, via demethylation) in Halopteris paniculata
Subsystem of phaeogem Halopteris paniculata, a genome-scale metabolic model of Halopteris paniculata. It holds 3 reactions and 4 genes.

reaction | equation | compartment | EC | gene rule | PMID
RXN-11518: rxn07755 | NAD(P)H + 7-methylxanthine + dioxygen + H+ => xanthine + NAD(P)+ + formaldehyde + H2O | cytosol | - | H_paniculata_contig3354_8982_1 | -
RXN0-901: xanthine:NAD+ oxidoreductase | xanthine + NAD+ + H2O <=> urate + NADH + H+ | cytosol | - | (H_paniculata_contig40981_10557_1) or (H_paniculata_contig2493_6776_1) or (H_paniculata_contig4033_10442_1) or (H_paniculata_contig40981_10557_1 and H_paniculata_contig2493_6776_1) | -
XANTHINE-OXIDASE-RXN: Xanthine:oxygen oxidoreductase | xanthine + dioxygen + H2O => urate + hydrogen peroxide | cytosol | - | (H_paniculata_contig40981_10557_1 and H_paniculata_contig2493_6776_1) or (H_paniculata_contig2493_6776_1) or (H_paniculata_contig40981_10557_1) or (H_paniculata_contig4033_10442_1) | -

Genes: H_paniculata_contig3354_8982_1, H_paniculata_contig40981_10557_1, H_paniculata_contig2493_6776_1, H_paniculata_contig4033_10442_1